L-methionine biosynthesis via de novo pathway in Enhydra lutris kenyoni

Class: Amino-acid biosynthesis. Proteins placed by automatic annotation (unreviewed entries).

Sub-pathway: L-methionine from L-homocysteine (BhmT route)
Step 1 of 1: betaine--homocysteine S-methyltransferase (EC 2.1.1.5). Genes: LOC111148342 (A0A2Y9JIZ1)
  L-homocysteine + glycine betaine = N,N-dimethylglycine + L-methionine [RHEA:22336]

Sub-pathway: L-methionine from L-homocysteine (MetH route)
Step 1 of 1: methionine synthase (EC 2.1.1.13). Genes: LOC111144793 (A0A2Y9J1Z5)
  (6S)-5-methyl-5,6,7,8-tetrahydrofolate + L-homocysteine = (6S)-5,6,7,8-tetrahydrofolate + L-methionine [RHEA:11172]
